HOMOLOGY (hanpo-GEM): Reactions with no subsystem (part 4 of 5)
Organism: Ogataea polymorpha
771 reactions and 225 genes.

reaction | equation | compartment | EC | gene rule | PMID
PE (1-18:0, 2-18:2) diacylglycerol (1-18:2, 2-18:2) acyltransferase, ER membrane | diglyceride (1-18:2, 2-18:2) + phosphatidylethanolamine (1-18:0, 2-18:2) -> triglyceride (1-18:2, 2-18:2, 3-18:0) + 1-acylglycerophosphoethanolamine (18:2) | endoplasmic reticulum membrane | - | - | - Closed in the default model.
PE (1-18:2, 2-18:2) diacylglycerol (1-18:2, 2-18:2) acyltransferase, ER membrane | diglyceride (1-18:2, 2-18:2) + phosphatidylethanolamine (1-18:2, 2-18:2) -> triglyceride (1-18:2, 2-18:2, 3-18:2) + 1-acylglycerophosphoethanolamine (18:2) | endoplasmic reticulum membrane | - | - | - Closed in the default model.
PC (1-16:0, 2-18:1) diacylglycerol (1-18:2, 2-18:2) acyltransferase, ER membrane | phosphatidylcholine (1-16:0, 2-18:1) + diglyceride (1-18:2, 2-18:2) -> 1-acylglycerophosphocholine (18:1) + triglyceride (1-18:2, 2-18:2, 3-16:0) | endoplasmic reticulum membrane | - | - | - Closed in the default model.
PC (1-18:0, 2-18:1) diacylglycerol (1-18:2, 2-18:2) acyltransferase, ER membrane | phosphatidylcholine (1-18:0, 2-18:1) + diglyceride (1-18:2, 2-18:2) -> 1-acylglycerophosphocholine (18:1) + triglyceride (1-18:2, 2-18:2, 3-18:0) | endoplasmic reticulum membrane | - | - | - Closed in the default model.
PC (1-18:1, 2-18:1) diacylglycerol (1-18:2, 2-18:2) acyltransferase, ER membrane | phosphatidylcholine (1-18:1, 2-18:1) + diglyceride (1-18:2, 2-18:2) -> 1-acylglycerophosphocholine (18:1) + triglyceride (1-18:2, 2-18:2, 3-18:1) | endoplasmic reticulum membrane | - | - | - Closed in the default model.
PC (1-18:2, 2-18:1) diacylglycerol (1-18:2, 2-18:2) acyltransferase, ER membrane | diglyceride (1-18:2, 2-18:2) + phosphatidylcholine (1-18:2, 2-18:1) -> 1-acylglycerophosphocholine (18:1) + triglyceride (1-18:2, 2-18:2, 3-18:2) | endoplasmic reticulum membrane | - | - | - Closed in the default model.
PC (1-16:0, 2-18:2) diacylglycerol (1-18:2, 2-18:2) acyltransferase, ER membrane | diglyceride (1-18:2, 2-18:2) + phosphatidylcholine (1-16:0, 2-18:2) -> triglyceride (1-18:2, 2-18:2, 3-16:0) + 1-acylglycerophosphocholine (18:2) | endoplasmic reticulum membrane | - | - | - Closed in the default model.
PC (1-18:0, 2-18:2) diacylglycerol (1-18:2, 2-18:2) acyltransferase, ER membrane | diglyceride (1-18:2, 2-18:2) + phosphatidylcholine (1-18:0, 2-18:2) -> triglyceride (1-18:2, 2-18:2, 3-18:0) + 1-acylglycerophosphocholine (18:2) | endoplasmic reticulum membrane | - | - | - Closed in the default model.
PC (1-18:2, 2-18:2) diacylglycerol (1-18:2, 2-18:2) acyltransferase, ER membrane | diglyceride (1-18:2, 2-18:2) + phosphatidylcholine (1-18:2, 2-18:2) -> triglyceride (1-18:2, 2-18:2, 3-18:2) + 1-acylglycerophosphocholine (18:2) | endoplasmic reticulum membrane | - | - | - Closed in the default model.
PA phosphatase (1-18:3, 2-18:2), ER membrane | H2O + phosphatidate (1-18:3, 2-18:2) -> phosphate + diglyceride (1-18:3, 2-18:2) | endoplasmic reticulum membrane | - | - | - Closed in the default model.
PE (1-16:0, 2-18:1) diacylglycerol (1-18:3, 2-18:2) acyltransferase, ER membrane | phosphatidylethanolamine (1-16:0, 2-18:1) + diglyceride (1-18:3, 2-18:2) -> 1-acylglycerophosphoethanolamine (18:1) + triglyceride (1-18:3, 2-18:2, 3-16:0) | endoplasmic reticulum membrane | - | - | - Closed in the default model.
PE (1-18:0, 2-18:1) diacylglycerol (1-18:3, 2-18:2) acyltransferase, ER membrane | phosphatidylethanolamine (1-18:0, 2-18:1) + diglyceride (1-18:3, 2-18:2) -> 1-acylglycerophosphoethanolamine (18:1) + triglyceride (1-18:3, 2-18:2, 3-18:0) | endoplasmic reticulum membrane | - | - | - Closed in the default model.
PE (1-18:1, 2-18:1) diacylglycerol (1-18:3, 2-18:2) acyltransferase, ER membrane | phosphatidylethanolamine (1-18:1, 2-18:1) + diglyceride (1-18:3, 2-18:2) -> 1-acylglycerophosphoethanolamine (18:1) + triglyceride (1-18:3, 2-18:2, 3-18:1) | endoplasmic reticulum membrane | - | - | - Closed in the default model.
PE (1-18:2, 2-18:1) diacylglycerol (1-18:3, 2-18:2) acyltransferase, ER membrane | diglyceride (1-18:3, 2-18:2) + phosphatidylethanolamine (1-18:2, 2-18:1) -> 1-acylglycerophosphoethanolamine (18:1) + triglyceride (1-18:3, 2-18:2, 3-18:2) | endoplasmic reticulum membrane | - | - | - Closed in the default model.
PE (1-16:0, 2-18:2) diacylglycerol (1-18:3, 2-18:2) acyltransferase, ER membrane | diglyceride (1-18:3, 2-18:2) + phosphatidylethanolamine (1-16:0, 2-18:2) -> triglyceride (1-18:3, 2-18:2, 3-16:0) + 1-acylglycerophosphoethanolamine (18:2) | endoplasmic reticulum membrane | - | - | - Closed in the default model.
PE (1-18:0, 2-18:2) diacylglycerol (1-18:3, 2-18:2) acyltransferase, ER membrane | diglyceride (1-18:3, 2-18:2) + phosphatidylethanolamine (1-18:0, 2-18:2) -> triglyceride (1-18:3, 2-18:2, 3-18:0) + 1-acylglycerophosphoethanolamine (18:2) | endoplasmic reticulum membrane | - | - | - Closed in the default model.
PE (1-18:2, 2-18:2) diacylglycerol (1-18:3, 2-18:2) acyltransferase, ER membrane | diglyceride (1-18:3, 2-18:2) + phosphatidylethanolamine (1-18:2, 2-18:2) -> triglyceride (1-18:3, 2-18:2, 3-18:2) + 1-acylglycerophosphoethanolamine (18:2) | endoplasmic reticulum membrane | - | - | - Closed in the default model.
PC (1-16:0, 2-18:1) diacylglycerol (1-18:3, 2-18:2) acyltransferase, ER membrane | phosphatidylcholine (1-16:0, 2-18:1) + diglyceride (1-18:3, 2-18:2) -> 1-acylglycerophosphocholine (18:1) + triglyceride (1-18:3, 2-18:2, 3-16:0) | endoplasmic reticulum membrane | - | - | - Closed in the default model.
PC (1-18:0, 2-18:1) diacylglycerol (1-18:3, 2-18:2) acyltransferase, ER membrane | phosphatidylcholine (1-18:0, 2-18:1) + diglyceride (1-18:3, 2-18:2) -> 1-acylglycerophosphocholine (18:1) + triglyceride (1-18:3, 2-18:2, 3-18:0) | endoplasmic reticulum membrane | - | - | - Closed in the default model.
PC (1-18:1, 2-18:1) diacylglycerol (1-18:3, 2-18:2) acyltransferase, ER membrane | phosphatidylcholine (1-18:1, 2-18:1) + diglyceride (1-18:3, 2-18:2) -> 1-acylglycerophosphocholine (18:1) + triglyceride (1-18:3, 2-18:2, 3-18:1) | endoplasmic reticulum membrane | - | - | - Closed in the default model.
PC (1-18:2, 2-18:1) diacylglycerol (1-18:3, 2-18:2) acyltransferase, ER membrane | diglyceride (1-18:3, 2-18:2) + phosphatidylcholine (1-18:2, 2-18:1) -> 1-acylglycerophosphocholine (18:1) + triglyceride (1-18:3, 2-18:2, 3-18:2) | endoplasmic reticulum membrane | - | - | - Closed in the default model.
PC (1-16:0, 2-18:2) diacylglycerol (1-18:3, 2-18:2) acyltransferase, ER membrane | diglyceride (1-18:3, 2-18:2) + phosphatidylcholine (1-16:0, 2-18:2) -> triglyceride (1-18:3, 2-18:2, 3-16:0) + 1-acylglycerophosphocholine (18:2) | endoplasmic reticulum membrane | - | - | - Closed in the default model.
PC (1-18:0, 2-18:2) diacylglycerol (1-18:3, 2-18:2) acyltransferase, ER membrane | diglyceride (1-18:3, 2-18:2) + phosphatidylcholine (1-18:0, 2-18:2) -> triglyceride (1-18:3, 2-18:2, 3-18:0) + 1-acylglycerophosphocholine (18:2) | endoplasmic reticulum membrane | - | - | - Closed in the default model.
PC (1-18:2, 2-18:2) diacylglycerol (1-18:3, 2-18:2) acyltransferase, ER membrane | diglyceride (1-18:3, 2-18:2) + phosphatidylcholine (1-18:2, 2-18:2) -> triglyceride (1-18:3, 2-18:2, 3-18:2) + 1-acylglycerophosphocholine (18:2) | endoplasmic reticulum membrane | - | - | - Closed in the default model.
PA phosphatase (1-16:0, 2-18:3), ER membrane | H2O + phosphatidate (1-16:0, 2-18:3) -> phosphate + diglyceride (1-16:0, 2-18:3) | endoplasmic reticulum membrane | - | - | - Closed in the default model.
PE (1-16:0, 2-18:1) diacylglycerol (1-16:0, 2-18:3) acyltransferase, ER membrane | phosphatidylethanolamine (1-16:0, 2-18:1) + diglyceride (1-16:0, 2-18:3) -> 1-acylglycerophosphoethanolamine (18:1) + triglyceride (1-16:0, 2-18:3, 3-16:0) | endoplasmic reticulum membrane | - | - | - Closed in the default model.
PE (1-16:0, 2-18:2) diacylglycerol (1-16:0, 2-18:3) acyltransferase, ER membrane | diglyceride (1-16:0, 2-18:3) + phosphatidylethanolamine (1-16:0, 2-18:2) -> triglyceride (1-16:0, 2-18:3, 3-16:0) + 1-acylglycerophosphoethanolamine (18:2) | endoplasmic reticulum membrane | - | - | - Closed in the default model.
PE (1-16:0, 2-18:3) diacylglycerol (1-16:0, 2-18:3) acyltransferase, ER membrane | diglyceride (1-16:0, 2-18:3) + phosphatidylethanolamine (1-16:0, 2-18:3) -> triglyceride (1-16:0, 2-18:3, 3-16:0) + 1-acylglycerophosphoethanolamine (18:3) | endoplasmic reticulum membrane | - | - | - Closed in the default model.
PC (1-16:0, 2-18:1) diacylglycerol (1-16:0, 2-18:3) acyltransferase, ER membrane | phosphatidylcholine (1-16:0, 2-18:1) + diglyceride (1-16:0, 2-18:3) -> 1-acylglycerophosphocholine (18:1) + triglyceride (1-16:0, 2-18:3, 3-16:0) | endoplasmic reticulum membrane | - | - | - Closed in the default model.
PC (1-16:0, 2-18:2) diacylglycerol (1-16:0, 2-18:3) acyltransferase, ER membrane | diglyceride (1-16:0, 2-18:3) + phosphatidylcholine (1-16:0, 2-18:2) -> triglyceride (1-16:0, 2-18:3, 3-16:0) + 1-acylglycerophosphocholine (18:2) | endoplasmic reticulum membrane | - | - | - Closed in the default model.
PC (1-16:0, 2-18:3) diacylglycerol (1-16:0, 2-18:3) acyltransferase, ER membrane | diglyceride (1-16:0, 2-18:3) + phosphatidylcholine (1-16:0, 2-18:3) -> triglyceride (1-16:0, 2-18:3, 3-16:0) + 1-acylglycerophosphocholine (18:3) | endoplasmic reticulum membrane | - | - | - Closed in the default model.
LPC phospholipase B (18:3), ER membrane | H2O + 1-acylglycerophosphocholine (18:3) -> H+ + sn-glycero-3-phosphocholine + linolenate | endoplasmic reticulum membrane | - | - | - Closed in the default model.
fatty-acid--CoA ligase (linolenoyl-CoA), ER membrane | CoA + ATP + linolenate -> AMP + diphosphate + linolenoyl-CoA | endoplasmic reticulum membrane | - | - | - Closed in the default model.
glycerol-3-phosphate acyltransferase (18:3), ER membrane | glycerol 3-phosphate + linolenoyl-CoA -> CoA + 1-acyl-sn-glycerol 3-phosphate (18:3) | endoplasmic reticulum membrane | - | - | - Closed in the default model.
dihydroxyacetone phosphate acyltransferase (18:3), ER membrane | dihydroxyacetone phosphate + linolenoyl-CoA -> CoA + acylglycerone phosphate (18:3) | endoplasmic reticulum membrane | - | - | - Closed in the default model.
PA phosphatase (1-18:0, 2-18:3), ER membrane | H2O + phosphatidate (1-18:0, 2-18:3) -> phosphate + diglyceride (1-18:0, 2-18:3) | endoplasmic reticulum membrane | - | - | - Closed in the default model.
PE (1-16:0, 2-18:1) diacylglycerol (1-18:0, 2-18:3) acyltransferase, ER membrane | phosphatidylethanolamine (1-16:0, 2-18:1) + diglyceride (1-18:0, 2-18:3) -> 1-acylglycerophosphoethanolamine (18:1) + triglyceride (1-18:0, 2-18:3, 3-16:0) | endoplasmic reticulum membrane | - | - | - Closed in the default model.
PE (1-18:0, 2-18:1) diacylglycerol (1-18:0, 2-18:3) acyltransferase, ER membrane | phosphatidylethanolamine (1-18:0, 2-18:1) + diglyceride (1-18:0, 2-18:3) -> 1-acylglycerophosphoethanolamine (18:1) + triglyceride (1-18:0, 2-18:3, 3-18:0) | endoplasmic reticulum membrane | - | - | - Closed in the default model.
PE (1-16:0, 2-18:2) diacylglycerol (1-18:0, 2-18:3) acyltransferase, ER membrane | diglyceride (1-18:0, 2-18:3) + phosphatidylethanolamine (1-16:0, 2-18:2) -> triglyceride (1-18:0, 2-18:3, 3-16:0) + 1-acylglycerophosphoethanolamine (18:2) | endoplasmic reticulum membrane | - | - | - Closed in the default model.
PE (1-18:0, 2-18:2) diacylglycerol (1-18:0, 2-18:3) acyltransferase, ER membrane | diglyceride (1-18:0, 2-18:3) + phosphatidylethanolamine (1-18:0, 2-18:2) -> triglyceride (1-18:0, 2-18:3, 3-18:0) + 1-acylglycerophosphoethanolamine (18:2) | endoplasmic reticulum membrane | - | - | - Closed in the default model.
PE (1-16:0, 2-18:3) diacylglycerol (1-18:0, 2-18:3) acyltransferase, ER membrane | diglyceride (1-18:0, 2-18:3) + phosphatidylethanolamine (1-16:0, 2-18:3) -> triglyceride (1-18:0, 2-18:3, 3-16:0) + 1-acylglycerophosphoethanolamine (18:3) | endoplasmic reticulum membrane | - | - | - Closed in the default model.
PE (1-18:0, 2-18:3) diacylglycerol (1-18:0, 2-18:3) acyltransferase, ER membrane | diglyceride (1-18:0, 2-18:3) + phosphatidylethanolamine (1-18:0, 2-18:3) -> triglyceride (1-18:0, 2-18:3, 3-18:0) + 1-acylglycerophosphoethanolamine (18:3) | endoplasmic reticulum membrane | - | - | - Closed in the default model.
PC (1-16:0, 2-18:1) diacylglycerol (1-18:0, 2-18:3) acyltransferase, ER membrane | phosphatidylcholine (1-16:0, 2-18:1) + diglyceride (1-18:0, 2-18:3) -> 1-acylglycerophosphocholine (18:1) + triglyceride (1-18:0, 2-18:3, 3-16:0) | endoplasmic reticulum membrane | - | - | - Closed in the default model.
PC (1-18:0, 2-18:1) diacylglycerol (1-18:0, 2-18:3) acyltransferase, ER membrane | phosphatidylcholine (1-18:0, 2-18:1) + diglyceride (1-18:0, 2-18:3) -> 1-acylglycerophosphocholine (18:1) + triglyceride (1-18:0, 2-18:3, 3-18:0) | endoplasmic reticulum membrane | - | - | - Closed in the default model.
PC (1-16:0, 2-18:2) diacylglycerol (1-18:0, 2-18:3) acyltransferase, ER membrane | diglyceride (1-18:0, 2-18:3) + phosphatidylcholine (1-16:0, 2-18:2) -> triglyceride (1-18:0, 2-18:3, 3-16:0) + 1-acylglycerophosphocholine (18:2) | endoplasmic reticulum membrane | - | - | - Closed in the default model.
PC (1-18:0, 2-18:2) diacylglycerol (1-18:0, 2-18:3) acyltransferase, ER membrane | diglyceride (1-18:0, 2-18:3) + phosphatidylcholine (1-18:0, 2-18:2) -> triglyceride (1-18:0, 2-18:3, 3-18:0) + 1-acylglycerophosphocholine (18:2) | endoplasmic reticulum membrane | - | - | - Closed in the default model.
PC (1-16:0, 2-18:3) diacylglycerol (1-18:0, 2-18:3) acyltransferase, ER membrane | diglyceride (1-18:0, 2-18:3) + phosphatidylcholine (1-16:0, 2-18:3) -> triglyceride (1-18:0, 2-18:3, 3-16:0) + 1-acylglycerophosphocholine (18:3) | endoplasmic reticulum membrane | - | - | - Closed in the default model.
PC (1-18:0, 2-18:3) diacylglycerol (1-18:0, 2-18:3) acyltransferase, ER membrane | diglyceride (1-18:0, 2-18:3) + phosphatidylcholine (1-18:0, 2-18:3) -> triglyceride (1-18:0, 2-18:3, 3-18:0) + 1-acylglycerophosphocholine (18:3) | endoplasmic reticulum membrane | - | - | - Closed in the default model.
PA phosphatase (1-18:3, 2-18:3), ER membrane | H2O + phosphatidate (1-18:3, 2-18:3) -> phosphate + diglyceride (1-18:3, 2-18:3) | endoplasmic reticulum membrane | - | - | - Closed in the default model.
PE (1-16:0, 2-18:1) diacylglycerol (1-18:3, 2-18:3) acyltransferase, ER membrane | phosphatidylethanolamine (1-16:0, 2-18:1) + diglyceride (1-18:3, 2-18:3) -> 1-acylglycerophosphoethanolamine (18:1) + triglyceride (1-18:3, 2-18:3, 3-16:0) | endoplasmic reticulum membrane | - | - | - Closed in the default model.
PE (1-18:0, 2-18:1) diacylglycerol (1-18:3, 2-18:3) acyltransferase, ER membrane | phosphatidylethanolamine (1-18:0, 2-18:1) + diglyceride (1-18:3, 2-18:3) -> 1-acylglycerophosphoethanolamine (18:1) + triglyceride (1-18:3, 2-18:3, 3-18:0) | endoplasmic reticulum membrane | - | - | - Closed in the default model.
PE (1-18:1, 2-18:1) diacylglycerol (1-18:3, 2-18:3) acyltransferase, ER membrane | phosphatidylethanolamine (1-18:1, 2-18:1) + diglyceride (1-18:3, 2-18:3) -> 1-acylglycerophosphoethanolamine (18:1) + triglyceride (1-18:3, 2-18:3, 3-18:1) | endoplasmic reticulum membrane | - | - | - Closed in the default model.
PE (1-18:2, 2-18:1) diacylglycerol (1-18:3, 2-18:3) acyltransferase, ER membrane | diglyceride (1-18:3, 2-18:3) + phosphatidylethanolamine (1-18:2, 2-18:1) -> 1-acylglycerophosphoethanolamine (18:1) + triglyceride (1-18:3, 2-18:3, 3-18:2) | endoplasmic reticulum membrane | - | - | - Closed in the default model.
PE (1-18:3, 2-18:1) diacylglycerol (1-18:3, 2-18:3) acyltransferase, ER membrane | diglyceride (1-18:3, 2-18:3) + phosphatidylethanolamine (1-18:3, 2-18:1) -> 1-acylglycerophosphoethanolamine (18:1) + triglyceride (1-18:3, 2-18:3, 3-18:3) | endoplasmic reticulum membrane | - | - | - Closed in the default model.
PE (1-16:0, 2-18:2) diacylglycerol (1-18:3, 2-18:3) acyltransferase, ER membrane | diglyceride (1-18:3, 2-18:3) + phosphatidylethanolamine (1-16:0, 2-18:2) -> triglyceride (1-18:3, 2-18:3, 3-16:0) + 1-acylglycerophosphoethanolamine (18:2) | endoplasmic reticulum membrane | - | - | - Closed in the default model.
PE (1-18:0, 2-18:2) diacylglycerol (1-18:3, 2-18:3) acyltransferase, ER membrane | diglyceride (1-18:3, 2-18:3) + phosphatidylethanolamine (1-18:0, 2-18:2) -> triglyceride (1-18:3, 2-18:3, 3-18:0) + 1-acylglycerophosphoethanolamine (18:2) | endoplasmic reticulum membrane | - | - | - Closed in the default model.
PE (1-18:2, 2-18:2) diacylglycerol (1-18:3, 2-18:3) acyltransferase, ER membrane | diglyceride (1-18:3, 2-18:3) + phosphatidylethanolamine (1-18:2, 2-18:2) -> triglyceride (1-18:3, 2-18:3, 3-18:2) + 1-acylglycerophosphoethanolamine (18:2) | endoplasmic reticulum membrane | - | - | - Closed in the default model.
PE (1-18:3, 2-18:2) diacylglycerol (1-18:3, 2-18:3) acyltransferase, ER membrane | diglyceride (1-18:3, 2-18:3) + phosphatidylethanolamine (1-18:3, 2-18:2) -> triglyceride (1-18:3, 2-18:3, 3-18:3) + 1-acylglycerophosphoethanolamine (18:2) | endoplasmic reticulum membrane | - | - | - Closed in the default model.
PE (1-16:0, 2-18:3) diacylglycerol (1-18:3, 2-18:3) acyltransferase, ER membrane | diglyceride (1-18:3, 2-18:3) + phosphatidylethanolamine (1-16:0, 2-18:3) -> triglyceride (1-18:3, 2-18:3, 3-16:0) + 1-acylglycerophosphoethanolamine (18:3) | endoplasmic reticulum membrane | - | - | - Closed in the default model.
PE (1-18:0, 2-18:3) diacylglycerol (1-18:3, 2-18:3) acyltransferase, ER membrane | diglyceride (1-18:3, 2-18:3) + phosphatidylethanolamine (1-18:0, 2-18:3) -> triglyceride (1-18:3, 2-18:3, 3-18:0) + 1-acylglycerophosphoethanolamine (18:3) | endoplasmic reticulum membrane | - | - | - Closed in the default model.
PE (1-18:3, 2-18:3) diacylglycerol (1-18:3, 2-18:3) acyltransferase, ER membrane | diglyceride (1-18:3, 2-18:3) + phosphatidylethanolamine (1-18:3, 2-18:3) -> triglyceride (1-18:3, 2-18:3, 3-18:3) + 1-acylglycerophosphoethanolamine (18:3) | endoplasmic reticulum membrane | - | - | - Closed in the default model.
PC (1-16:0, 2-18:1) diacylglycerol (1-18:3, 2-18:3) acyltransferase, ER membrane | phosphatidylcholine (1-16:0, 2-18:1) + diglyceride (1-18:3, 2-18:3) -> 1-acylglycerophosphocholine (18:1) + triglyceride (1-18:3, 2-18:3, 3-16:0) | endoplasmic reticulum membrane | - | - | - Closed in the default model.
PC (1-18:0, 2-18:1) diacylglycerol (1-18:3, 2-18:3) acyltransferase, ER membrane | phosphatidylcholine (1-18:0, 2-18:1) + diglyceride (1-18:3, 2-18:3) -> 1-acylglycerophosphocholine (18:1) + triglyceride (1-18:3, 2-18:3, 3-18:0) | endoplasmic reticulum membrane | - | - | - Closed in the default model.
PC (1-18:1, 2-18:1) diacylglycerol (1-18:3, 2-18:3) acyltransferase, ER membrane | phosphatidylcholine (1-18:1, 2-18:1) + diglyceride (1-18:3, 2-18:3) -> 1-acylglycerophosphocholine (18:1) + triglyceride (1-18:3, 2-18:3, 3-18:1) | endoplasmic reticulum membrane | - | - | - Closed in the default model.
PC (1-18:2, 2-18:1) diacylglycerol (1-18:3, 2-18:3) acyltransferase, ER membrane | diglyceride (1-18:3, 2-18:3) + phosphatidylcholine (1-18:2, 2-18:1) -> 1-acylglycerophosphocholine (18:1) + triglyceride (1-18:3, 2-18:3, 3-18:2) | endoplasmic reticulum membrane | - | - | - Closed in the default model.
PC (1-18:3, 2-18:1) diacylglycerol (1-18:3, 2-18:3) acyltransferase, ER membrane | diglyceride (1-18:3, 2-18:3) + phosphatidylcholine (1-18:3, 2-18:1) -> 1-acylglycerophosphocholine (18:1) + triglyceride (1-18:3, 2-18:3, 3-18:3) | endoplasmic reticulum membrane | - | - | - Closed in the default model.
PC (1-16:0, 2-18:2) diacylglycerol (1-18:3, 2-18:3) acyltransferase, ER membrane | diglyceride (1-18:3, 2-18:3) + phosphatidylcholine (1-16:0, 2-18:2) -> triglyceride (1-18:3, 2-18:3, 3-16:0) + 1-acylglycerophosphocholine (18:2) | endoplasmic reticulum membrane | - | - | - Closed in the default model.
PC (1-18:0, 2-18:2) diacylglycerol (1-18:3, 2-18:3) acyltransferase, ER membrane | diglyceride (1-18:3, 2-18:3) + phosphatidylcholine (1-18:0, 2-18:2) -> triglyceride (1-18:3, 2-18:3, 3-18:0) + 1-acylglycerophosphocholine (18:2) | endoplasmic reticulum membrane | - | - | - Closed in the default model.
PC (1-18:2, 2-18:2) diacylglycerol (1-18:3, 2-18:3) acyltransferase, ER membrane | diglyceride (1-18:3, 2-18:3) + phosphatidylcholine (1-18:2, 2-18:2) -> triglyceride (1-18:3, 2-18:3, 3-18:2) + 1-acylglycerophosphocholine (18:2) | endoplasmic reticulum membrane | - | - | - Closed in the default model.
PC (1-18:3, 2-18:2) diacylglycerol (1-18:3, 2-18:3) acyltransferase, ER membrane | diglyceride (1-18:3, 2-18:3) + phosphatidylcholine (1-18:3, 2-18:2) -> triglyceride (1-18:3, 2-18:3, 3-18:3) + 1-acylglycerophosphocholine (18:2) | endoplasmic reticulum membrane | - | - | - Closed in the default model.
PC (1-16:0, 2-18:3) diacylglycerol (1-18:3, 2-18:3) acyltransferase, ER membrane | diglyceride (1-18:3, 2-18:3) + phosphatidylcholine (1-16:0, 2-18:3) -> triglyceride (1-18:3, 2-18:3, 3-16:0) + 1-acylglycerophosphocholine (18:3) | endoplasmic reticulum membrane | - | - | - Closed in the default model.
PC (1-18:0, 2-18:3) diacylglycerol (1-18:3, 2-18:3) acyltransferase, ER membrane | diglyceride (1-18:3, 2-18:3) + phosphatidylcholine (1-18:0, 2-18:3) -> triglyceride (1-18:3, 2-18:3, 3-18:0) + 1-acylglycerophosphocholine (18:3) | endoplasmic reticulum membrane | - | - | - Closed in the default model.
PC (1-18:3, 2-18:3) diacylglycerol (1-18:3, 2-18:3) acyltransferase, ER membrane | diglyceride (1-18:3, 2-18:3) + phosphatidylcholine (1-18:3, 2-18:3) -> triglyceride (1-18:3, 2-18:3, 3-18:3) + 1-acylglycerophosphocholine (18:3) | endoplasmic reticulum membrane | - | - | - Closed in the default model.
PS synthase (1-18:2, 2-18:1), ER membrane | L-serine + CDP-diacylglycerol (1-18:2, 2-18:1) -> H+ + CMP + phosphatidyl-L-serine (1-18:2, 2-18:1) | endoplasmic reticulum membrane | - | - | - Closed in the default model.
PS synthase (1-18:3, 2-18:1), ER membrane | L-serine + CDP-diacylglycerol (1-18:3, 2-18:1) -> H+ + CMP + phosphatidyl-L-serine (1-18:3, 2-18:1) | endoplasmic reticulum membrane | - | - | - Closed in the default model.
PS synthase (1-16:0, 2-18:2), ER membrane | L-serine + CDP-diacylglycerol (1-16:0, 2-18:2) -> H+ + CMP + phosphatidyl-L-serine (1-16:0, 2-18:2) | endoplasmic reticulum membrane | - | - | - Closed in the default model.
PS synthase (1-18:0, 2-18:2), ER membrane | L-serine + CDP-diacylglycerol (1-18:0, 2-18:2) -> H+ + CMP + phosphatidyl-L-serine (1-18:0, 2-18:2) | endoplasmic reticulum membrane | - | - | - Closed in the default model.
PS synthase (1-18:2, 2-18:2), ER membrane | L-serine + CDP-diacylglycerol (1-18:2, 2-18:2) -> H+ + CMP + phosphatidyl-L-serine (1-18:2, 2-18:2) | endoplasmic reticulum membrane | - | - | - Closed in the default model.
PS synthase (1-18:3, 2-18:2), ER membrane | L-serine + CDP-diacylglycerol (1-18:3, 2-18:2) -> H+ + CMP + phosphatidyl-L-serine (1-18:3, 2-18:2) | endoplasmic reticulum membrane | - | - | - Closed in the default model.
PS synthase (1-16:0, 2-18:3), ER membrane | L-serine + CDP-diacylglycerol (1-16:0, 2-18:3) -> H+ + CMP + phosphatidyl-L-serine (1-16:0, 2-18:3) | endoplasmic reticulum membrane | - | - | - Closed in the default model.
PS synthase (1-18:0, 2-18:3), ER membrane | L-serine + CDP-diacylglycerol (1-18:0, 2-18:3) -> H+ + CMP + phosphatidyl-L-serine (1-18:0, 2-18:3) | endoplasmic reticulum membrane | - | - | - Closed in the default model.
PS synthase (1-18:3, 2-18:3), ER membrane | L-serine + CDP-diacylglycerol (1-18:3, 2-18:3) -> H+ + CMP + phosphatidyl-L-serine (1-18:3, 2-18:3) | endoplasmic reticulum membrane | - | - | - Closed in the default model.
PS decarboxylase (1-18:2, 2-18:1), mitochondrial membrane | H+ + phosphatidyl-L-serine (1-18:2, 2-18:1) -> CO2 + phosphatidylethanolamine (1-18:2, 2-18:1) | mitochondrial membrane | - | - | - Closed in the default model.
PS decarboxylase (1-18:3, 2-18:1), mitochondrial membrane | H+ + phosphatidyl-L-serine (1-18:3, 2-18:1) -> CO2 + phosphatidylethanolamine (1-18:3, 2-18:1) | mitochondrial membrane | - | - | - Closed in the default model.
PS decarboxylase (1-16:0, 2-18:2), mitochondrial membrane | H+ + phosphatidyl-L-serine (1-16:0, 2-18:2) -> CO2 + phosphatidylethanolamine (1-16:0, 2-18:2) | mitochondrial membrane | - | - | - Closed in the default model.
PS decarboxylase (1-18:0, 2-18:2), mitochondrial membrane | H+ + phosphatidyl-L-serine (1-18:0, 2-18:2) -> CO2 + phosphatidylethanolamine (1-18:0, 2-18:2) | mitochondrial membrane | - | - | - Closed in the default model.
PS decarboxylase (1-18:2, 2-18:2), mitochondrial membrane | H+ + phosphatidyl-L-serine (1-18:2, 2-18:2) -> CO2 + phosphatidylethanolamine (1-18:2, 2-18:2) | mitochondrial membrane | - | - | - Closed in the default model.
PS decarboxylase (1-18:3, 2-18:2), mitochondrial membrane | H+ + phosphatidyl-L-serine (1-18:3, 2-18:2) -> CO2 + phosphatidylethanolamine (1-18:3, 2-18:2) | mitochondrial membrane | - | - | - Closed in the default model.
PS decarboxylase (1-16:0, 2-18:3), mitochondrial membrane | H+ + phosphatidyl-L-serine (1-16:0, 2-18:3) -> CO2 + phosphatidylethanolamine (1-16:0, 2-18:3) | mitochondrial membrane | - | - | - Closed in the default model.
PS decarboxylase (1-18:0, 2-18:3), mitochondrial membrane | H+ + phosphatidyl-L-serine (1-18:0, 2-18:3) -> CO2 + phosphatidylethanolamine (1-18:0, 2-18:3) | mitochondrial membrane | - | - | - Closed in the default model.
PS decarboxylase (1-18:3, 2-18:3), mitochondrial membrane | H+ + phosphatidyl-L-serine (1-18:3, 2-18:3) -> CO2 + phosphatidylethanolamine (1-18:3, 2-18:3) | mitochondrial membrane | - | - | - Closed in the default model.
PS decarboxylase (1-18:2, 2-18:1), Golgi membrane | phosphatidyl-L-serine (1-18:2, 2-18:1) + H+ -> phosphatidylethanolamine (1-18:2, 2-18:1) + CO2 | Golgi membrane | - | Hanpo2_80959 or Hanpo2_80959 or Hanpo2_80959 | -
PS decarboxylase (1-18:3, 2-18:1), Golgi membrane | phosphatidyl-L-serine (1-18:3, 2-18:1) + H+ -> phosphatidylethanolamine (1-18:3, 2-18:1) + CO2 | Golgi membrane | - | Hanpo2_80959 or Hanpo2_80959 or Hanpo2_80959 | -
PS decarboxylase (1-16:0, 2-18:2), Golgi membrane | phosphatidyl-L-serine (1-16:0, 2-18:2) + H+ -> phosphatidylethanolamine (1-16:0, 2-18:2) + CO2 | Golgi membrane | - | Hanpo2_80959 or Hanpo2_80959 or Hanpo2_80959 | -
PS decarboxylase (1-18:0, 2-18:2), Golgi membrane | phosphatidyl-L-serine (1-18:0, 2-18:2) + H+ -> phosphatidylethanolamine (1-18:0, 2-18:2) + CO2 | Golgi membrane | - | Hanpo2_80959 or Hanpo2_80959 or Hanpo2_80959 | -
PS decarboxylase (1-18:2, 2-18:2), Golgi membrane | phosphatidyl-L-serine (1-18:2, 2-18:2) + H+ -> phosphatidylethanolamine (1-18:2, 2-18:2) + CO2 | Golgi membrane | - | Hanpo2_80959 or Hanpo2_80959 or Hanpo2_80959 | -
PS decarboxylase (1-18:3, 2-18:2), Golgi membrane | phosphatidyl-L-serine (1-18:3, 2-18:2) + H+ -> phosphatidylethanolamine (1-18:3, 2-18:2) + CO2 | Golgi membrane | - | Hanpo2_80959 or Hanpo2_80959 or Hanpo2_80959 | -
PS decarboxylase (1-16:0, 2-18:3), Golgi membrane | phosphatidyl-L-serine (1-16:0, 2-18:3) + H+ -> phosphatidylethanolamine (1-16:0, 2-18:3) + CO2 | Golgi membrane | - | Hanpo2_80959 or Hanpo2_80959 or Hanpo2_80959 | -
PS decarboxylase (1-18:0, 2-18:3), Golgi membrane | phosphatidyl-L-serine (1-18:0, 2-18:3) + H+ -> phosphatidylethanolamine (1-18:0, 2-18:3) + CO2 | Golgi membrane | - | Hanpo2_80959 or Hanpo2_80959 or Hanpo2_80959 | -
PS decarboxylase (1-18:3, 2-18:3), Golgi membrane | phosphatidyl-L-serine (1-18:3, 2-18:3) + H+ -> phosphatidylethanolamine (1-18:3, 2-18:3) + CO2 | Golgi membrane | - | Hanpo2_80959 or Hanpo2_80959 or Hanpo2_80959 | -
PS decarboxylase (1-18:2, 2-18:1), vacuolar membrane | H+ + phosphatidyl-L-serine (1-18:2, 2-18:1) -> phosphatidylethanolamine (1-18:2, 2-18:1) + CO2 | vacuolar membrane | - | Hanpo2_80959 or Hanpo2_80959 or Hanpo2_80959 | -
PS decarboxylase (1-18:3, 2-18:1), vacuolar membrane | H+ + phosphatidyl-L-serine (1-18:3, 2-18:1) -> phosphatidylethanolamine (1-18:3, 2-18:1) + CO2 | vacuolar membrane | - | Hanpo2_80959 or Hanpo2_80959 or Hanpo2_80959 | -
PS decarboxylase (1-16:0, 2-18:2), vacuolar membrane | H+ + phosphatidyl-L-serine (1-16:0, 2-18:2) -> phosphatidylethanolamine (1-16:0, 2-18:2) + CO2 | vacuolar membrane | - | Hanpo2_80959 or Hanpo2_80959 or Hanpo2_80959 | -
PS decarboxylase (1-18:0, 2-18:2), vacuolar membrane | H+ + phosphatidyl-L-serine (1-18:0, 2-18:2) -> phosphatidylethanolamine (1-18:0, 2-18:2) + CO2 | vacuolar membrane | - | Hanpo2_80959 or Hanpo2_80959 or Hanpo2_80959 | -
PS decarboxylase (1-18:2, 2-18:2), vacuolar membrane | H+ + phosphatidyl-L-serine (1-18:2, 2-18:2) -> phosphatidylethanolamine (1-18:2, 2-18:2) + CO2 | vacuolar membrane | - | Hanpo2_80959 or Hanpo2_80959 or Hanpo2_80959 | -
PS decarboxylase (1-18:3, 2-18:2), vacuolar membrane | H+ + phosphatidyl-L-serine (1-18:3, 2-18:2) -> phosphatidylethanolamine (1-18:3, 2-18:2) + CO2 | vacuolar membrane | - | Hanpo2_80959 or Hanpo2_80959 or Hanpo2_80959 | -
PS decarboxylase (1-16:0, 2-18:3), vacuolar membrane | H+ + phosphatidyl-L-serine (1-16:0, 2-18:3) -> phosphatidylethanolamine (1-16:0, 2-18:3) + CO2 | vacuolar membrane | - | Hanpo2_80959 or Hanpo2_80959 or Hanpo2_80959 | -
PS decarboxylase (1-18:0, 2-18:3), vacuolar membrane | H+ + phosphatidyl-L-serine (1-18:0, 2-18:3) -> phosphatidylethanolamine (1-18:0, 2-18:3) + CO2 | vacuolar membrane | - | Hanpo2_80959 or Hanpo2_80959 or Hanpo2_80959 | -
PS decarboxylase (1-18:3, 2-18:3), vacuolar membrane | H+ + phosphatidyl-L-serine (1-18:3, 2-18:3) -> phosphatidylethanolamine (1-18:3, 2-18:3) + CO2 | vacuolar membrane | - | Hanpo2_80959 or Hanpo2_80959 or Hanpo2_80959 | -
phosphatidylinositol 4-kinase (1-18:2, 2-18:1), cell envelope | ATP + 1-phosphatidyl-1D-myo-inositol (1-18:2, 2-18:1) -> H+ + ADP + 1-phosphatidyl-1D-myo-inositol 4-phosphate (1-18:2, 2-18:1) | cell envelope | - | - | - Closed in the default model.
PI 4-P 5-kinase (1-18:2, 2-18:1), cell envelope | ATP + 1-phosphatidyl-1D-myo-inositol 4-phosphate (1-18:2, 2-18:1) -> H+ + ADP + 1-phosphatidyl-1D-myo-inositol 4,5-bisphosphate (1-18:2, 2-18:1) | cell envelope | - | - | - Closed in the default model.
phosphatidylinositol 4-kinase (1-18:3, 2-18:1), cell envelope | ATP + 1-phosphatidyl-1D-myo-inositol (1-18:3, 2-18:1) -> H+ + ADP + 1-phosphatidyl-1D-myo-inositol 4-phosphate (1-18:3, 2-18:1) | cell envelope | - | - | - Closed in the default model.
PI 4-P 5-kinase (1-18:3, 2-18:1), cell envelope | ATP + 1-phosphatidyl-1D-myo-inositol 4-phosphate (1-18:3, 2-18:1) -> H+ + ADP + 1-phosphatidyl-1D-myo-inositol 4,5-bisphosphate (1-18:3, 2-18:1) | cell envelope | - | - | - Closed in the default model.
phosphatidylinositol 4-kinase (1-16:0, 2-18:2), cell envelope | ATP + 1-phosphatidyl-1D-myo-inositol (1-16:0, 2-18:2) -> H+ + ADP + 1-phosphatidyl-1D-myo-inositol 4-phosphate (1-16:0, 2-18:2) | cell envelope | - | - | - Closed in the default model.
PI 4-P 5-kinase (1-16:0, 2-18:2), cell envelope | ATP + 1-phosphatidyl-1D-myo-inositol 4-phosphate (1-16:0, 2-18:2) -> H+ + ADP + 1-phosphatidyl-1D-myo-inositol 4,5-bisphosphate (1-16:0, 2-18:2) | cell envelope | - | - | - Closed in the default model.
phosphatidylinositol 4-kinase (1-18:0, 2-18:2), cell envelope | ATP + 1-phosphatidyl-1D-myo-inositol (1-18:0, 2-18:2) -> H+ + ADP + 1-phosphatidyl-1D-myo-inositol 4-phosphate (1-18:0, 2-18:2) | cell envelope | - | - | - Closed in the default model.
PI 4-P 5-kinase (1-18:0, 2-18:2), cell envelope | ATP + 1-phosphatidyl-1D-myo-inositol 4-phosphate (1-18:0, 2-18:2) -> H+ + ADP + 1-phosphatidyl-1D-myo-inositol 4,5-bisphosphate (1-18:0, 2-18:2) | cell envelope | - | - | - Closed in the default model.
phosphatidylinositol 4-kinase (1-18:2, 2-18:2), cell envelope | ATP + 1-phosphatidyl-1D-myo-inositol (1-18:2, 2-18:2) -> H+ + ADP + 1-phosphatidyl-1D-myo-inositol 4-phosphate (1-18:2, 2-18:2) | cell envelope | - | - | - Closed in the default model.
PI 4-P 5-kinase (1-18:2, 2-18:2), cell envelope | ATP + 1-phosphatidyl-1D-myo-inositol 4-phosphate (1-18:2, 2-18:2) -> H+ + ADP + 1-phosphatidyl-1D-myo-inositol 4,5-bisphosphate (1-18:2, 2-18:2) | cell envelope | - | - | - Closed in the default model.
phosphatidylinositol 4-kinase (1-18:3, 2-18:2), cell envelope | ATP + 1-phosphatidyl-1D-myo-inositol (1-18:3, 2-18:2) -> H+ + ADP + 1-phosphatidyl-1D-myo-inositol 4-phosphate (1-18:3, 2-18:2) | cell envelope | - | - | - Closed in the default model.
PI 4-P 5-kinase (1-18:3, 2-18:2), cell envelope | ATP + 1-phosphatidyl-1D-myo-inositol 4-phosphate (1-18:3, 2-18:2) -> H+ + ADP + 1-phosphatidyl-1D-myo-inositol 4,5-bisphosphate (1-18:3, 2-18:2) | cell envelope | - | - | - Closed in the default model.
phosphatidylinositol 4-kinase (1-16:0, 2-18:3), cell envelope | ATP + 1-phosphatidyl-1D-myo-inositol (1-16:0, 2-18:3) -> H+ + ADP + 1-phosphatidyl-1D-myo-inositol 4-phosphate (1-16:0, 2-18:3) | cell envelope | - | - | - Closed in the default model.
PI 4-P 5-kinase (1-16:0, 2-18:3), cell envelope | ATP + 1-phosphatidyl-1D-myo-inositol 4-phosphate (1-16:0, 2-18:3) -> H+ + ADP + 1-phosphatidyl-1D-myo-inositol 4,5-bisphosphate (1-16:0, 2-18:3) | cell envelope | - | - | - Closed in the default model.
phosphatidylinositol 4-kinase (1-18:0, 2-18:3), cell envelope | ATP + 1-phosphatidyl-1D-myo-inositol (1-18:0, 2-18:3) -> H+ + ADP + 1-phosphatidyl-1D-myo-inositol 4-phosphate (1-18:0, 2-18:3) | cell envelope | - | - | - Closed in the default model.
PI 4-P 5-kinase (1-18:0, 2-18:3), cell envelope | ATP + 1-phosphatidyl-1D-myo-inositol 4-phosphate (1-18:0, 2-18:3) -> H+ + ADP + 1-phosphatidyl-1D-myo-inositol 4,5-bisphosphate (1-18:0, 2-18:3) | cell envelope | - | - | - Closed in the default model.
phosphatidylinositol 4-kinase (1-18:3, 2-18:3), cell envelope | ATP + 1-phosphatidyl-1D-myo-inositol (1-18:3, 2-18:3) -> H+ + ADP + 1-phosphatidyl-1D-myo-inositol 4-phosphate (1-18:3, 2-18:3) | cell envelope | - | - | - Closed in the default model.
PI 4-P 5-kinase (1-18:3, 2-18:3), cell envelope | ATP + 1-phosphatidyl-1D-myo-inositol 4-phosphate (1-18:3, 2-18:3) -> H+ + ADP + 1-phosphatidyl-1D-myo-inositol 4,5-bisphosphate (1-18:3, 2-18:3) | cell envelope | - | - | - Closed in the default model.
phosphatidylinositol 4-kinase (1-18:2, 2-18:1), nucleus | ATP + 1-phosphatidyl-1D-myo-inositol (1-18:2, 2-18:1) -> ADP + H+ + 1-phosphatidyl-1D-myo-inositol 4-phosphate (1-18:2, 2-18:1) | nucleus | - | - | - Closed in the default model.
PI 4-P 5-kinase (1-18:2, 2-18:1), nucleus | ATP + 1-phosphatidyl-1D-myo-inositol 4-phosphate (1-18:2, 2-18:1) -> ADP + H+ + 1-phosphatidyl-1D-myo-inositol 4,5-bisphosphate (1-18:2, 2-18:1) | nucleus | - | - | - Closed in the default model.
phosphatidylinositol 4-kinase (1-18:3, 2-18:1), nucleus | ATP + 1-phosphatidyl-1D-myo-inositol (1-18:3, 2-18:1) -> ADP + H+ + 1-phosphatidyl-1D-myo-inositol 4-phosphate (1-18:3, 2-18:1) | nucleus | - | - | - Closed in the default model.
PI 4-P 5-kinase (1-18:3, 2-18:1), nucleus | ATP + 1-phosphatidyl-1D-myo-inositol 4-phosphate (1-18:3, 2-18:1) -> ADP + H+ + 1-phosphatidyl-1D-myo-inositol 4,5-bisphosphate (1-18:3, 2-18:1) | nucleus | - | - | - Closed in the default model.
phosphatidylinositol 4-kinase (1-16:0, 2-18:2), nucleus | ATP + 1-phosphatidyl-1D-myo-inositol (1-16:0, 2-18:2) -> ADP + H+ + 1-phosphatidyl-1D-myo-inositol 4-phosphate (1-16:0, 2-18:2) | nucleus | - | - | - Closed in the default model.